One subsystem of Gut microbiome atlas model msp_0901, a genome-scale metabolic model of unclassified Blautia (metagenomic species pangenome msp_0901): 7 reactions.
The model file names no subsystems; reactions are grouped by the subsystem or pathway that their identifiers have in BiGG, VMH, KEGG or MetaCyc, so a group may be only a fragment of its pathway.

1. acetaldehyde:NAD+ oxidoreductase (CoA-acetylating), EC 1.2.1.10
   NAD + CoA + Acetaldehyde -> NADH + Acetyl-CoA + H+  (cytosol)

2. L-Phenylalanine:2-oxoglutarate aminotransferase, EC 2.6.1.1, 2.6.1.1, 2.6.1.9, 2.6.1.5, 2.6.1.57, 2.6.1.58, 2.6.1.9
   2-Oxoglutarate + L-Phenylalanine <-> L-Glutamate + Phenylpyruvate  (cytosol)

3. 4-hydroxy-2-oxopentanoate pyruvate-lyase, EC 4.1.3.39
   Pyruvate + Acetaldehyde <-> 4-Hydroxy-2-oxovalerate  (cytosol)

4. Phenylpropanoate:NAD+ delta2-oxidoreductase, EC 1.3.1.31
   NADH + H+ + (E)-Cinnamate -> NAD + Phenylpropanoate  (cytosol)

5. 3-phenylpropanoate,NADH:oxygen oxidoreductase (2,3-hydroxylating), EC 1.14.12.19, 1.14.12.-
   NADH + O2 + H+ + Phenylpropanoate -> NAD + cis-3-(3-carboxyethyl)-3,5-cyclohexadiene-1,2-diol  (cytosol)

6. trans-Cinnamate,NADH:oxygen oxidoreductase (2,3-hydroxylating), EC 1.14.12.19, 1.14.12.-
   NADH + O2 + H+ + (E)-Cinnamate -> NAD + cis-3-(3-Carboxyethenyl)-3,5-cyclohexadiene-1,2-diol  (cytosol)

7. (S)-3-hydroxyacyl-CoA:NAD+ oxidoreductase, EC 1.1.1.35
   NADH + H+ + 3-Oxoadipyl-CoA -> NAD + (3S)-3-Hydroxyadipyl-CoA  (cytosol)

Subsystem: Phenylalanine metabolism